Phosphatidylinositol phosphate biosynthesis in Actinoplanes xinjiangensis

Class: Phospholipid metabolism. Proteins placed by automatic annotation (unreviewed entries).

Member. Genes: BC793_102189 (A0A316FQV1)
  1,2-di-(9Z-octadecenoyl)-sn-glycero-3-cytidine-5'-diphosphate + 1D-myo-inositol 3-phosphate = 1,2-di-(9Z-octadecenoyl)-sn-glycero-3-phospho-(1D-myo-inositol-3-phosphate) + CMP + H(+) [RHEA:61216]
  a CDP-1,2-diacyl-sn-glycerol + 1D-myo-inositol 3-phosphate = a 1,2-diacyl-sn-glycero-3-phospho-(1D-myo-inositol-3-phosphate) + CMP + H(+) [RHEA:60504]
